Transport, Outer Membrane in Acinetobacter beijerinckii CIP 110307
Subsystem of EMBL GEMs Acinetobacter beijerinckii CIP 110307, a genome-scale metabolic model of Acinetobacter beijerinckii CIP 110307. It holds 38 reactions and 9 genes.
The model file names no subsystems; reactions are grouped by the subsystem or pathway that their identifiers have in BiGG, VMH, KEGG or MetaCyc, so a group may be only a fragment of its pathway.

- 3,4-Dihydroxybenzoate [extracellular space] <-> 3,4-Dihydroxybenzoate [periplasm]. 3,4DHBZt2, encoded by F933_RS14035.
- 3-Oxoadipate [extracellular space] <-> 3-Oxoadipate [periplasm]. 3OXOADPt LPAREN ex RPAREN, no gene assigned.
- 4-Hydroxybenzaldehyde [extracellular space] <-> 4-Hydroxybenzaldehyde [periplasm]. 4-hydroxybenzaldehyde transport via diffusion (extracellular to periplasm), encoded by F933_RS00310.
- 4-Hydroxybenzoate [extracellular space] <-> 4-Hydroxybenzoate [periplasm]. 4-Hydroxybenzoate transport (extracellular), encoded by F933_RS00310.
- Arsenate [extracellular space] <-> Arsenate [periplasm]. Arsenate transporter (extracellular to periplasm), encoded by F933_RS00310.
- Benzyl alcohol [periplasm] <-> Benzyl alcohol [extracellular space]. Benzyl alcohol transport via diffusion (extraorganism to periplasm), encoded by F933_RS00310.
- Benzoate [extracellular space] <-> Benzoate [periplasm]. Benzoate transport via diffusion (extracellular to periplasm), encoded by F933_RS00310.
- Choline sulfate [extracellular space] <-> Choline sulfate [periplasm]. CHOLS LPAREN ex RPAREN, encoded by cysM.
- Chloramphenicol [periplasm] + H+ [periplasm] -> H+ [cytosol] + Chloramphenicol [extracellular space]. Chloramphenicol transport via TolC system, encoded by F933_RS02135 and adeJ and F933_RS12905.
- Chromate [extracellular space] <-> Chromate [periplasm]. Cromate transport via diffusion (extracellular to periplasm), encoded by F933_RS00310.
- Deoxyadenosine [extracellular space] <-> Deoxyadenosine [periplasm]. Deoxyadenosine transport via diffusion (extracellular to periplasm), no gene assigned.
- Deoxycytidine [extracellular space] <-> Deoxycytidine [periplasm]. Deoxycytidine transport via diffusion (extracellular to periplasm), no gene assigned.
- Dodecanoate (n-C12:0) [extracellular space] -> Dodecanoate (n-C12:0) [periplasm]. Fatty acid (dodecanoate) transport via facilitated irreversible diffusion (extracellular to periplasm), encoded by filD or F933_RS07670.
- Doxorubicin [periplasm] + H+ [periplasm] -> H+ [cytosol] + Doxorubicin [extracellular space]. Doxorubicin transport via TolC system, encoded by F933_RS02135 and adeJ and F933_RS12905.
- Fe-enterobactin [extracellular space] + H+ [periplasm] -> H+ [cytosol] + Fe-enterobactin [periplasm]. Fe-enterobactin transport via ton system (extracellular), no gene assigned.
- Fusidic acid [periplasm] + H+ [periplasm] -> H+ [cytosol] + Fusidic acid [extracellular space]. Fusidic acid transport via TolC system, encoded by F933_RS02135 and adeJ and F933_RS12905.
- Guanine [extracellular space] <-> Guanine [periplasm]. Guanine transport via diffusion (extracellular to periplasm), encoded by F933_RS00310.
- Hexadecanoate (n-C16:0) [extracellular space] -> Hexadecanoate (n-C16:0) [periplasm]. Hexadecanoate transport via facilitated irreversible diffusion (extracellular to periplasm), encoded by filD or F933_RS07670.
- Hexadecenoate (n-C16:1) [extracellular space] -> Hexadecenoate (n-C16:1) [periplasm]. Hexadecenoate transport via facilitated irreversible diffusion (extracellular to periplasm), encoded by filD or F933_RS07670.
- 4-Hydroxyphenylacetate [extracellular space] <-> 4-Hydroxyphenylacetate [periplasm]. 4-hydroxyphenylacetate transport via diffusion (extracellular to periplasm), encoded by F933_RS04655.
- Isobutyrate [extracellular space] <-> Isobutyrate [periplasm]. Isobutyrate transport via diffusion (extracellular to periplasm), encoded by F933_RS00310.
- Inosine [extracellular space] <-> Inosine [periplasm]. Inosine transport via diffusion (extracellular to periplasm), no gene assigned.
- KDO(2)-lipid IV(A) [periplasm] -> KDO(2)-lipid IV(A) [extracellular space]. KDO(2)-lipid IV A transport via vector (periplasm to extracellular), no gene assigned.
- H+ [periplasm] + Minocycline [periplasm] -> H+ [cytosol] + Minocycline [extracellular space]. Minocycline transport via TolC system, encoded by F933_RS02135 and adeJ and F933_RS12905.
- Octadecanoate (n-C18:0) [extracellular space] -> Octadecanoate (n-C18:0) [periplasm]. Octadecanoate transport via facilitated irreversible diffusion (extracellular to periplasm), encoded by filD or F933_RS07670.
- Octadecenoate (n-C18:1) [extracellular space] -> Octadecenoate (n-C18:1) [periplasm]. Octadecenoate (n-C18:1) transport via facilitated irreversible diffusion (extracellular to periplasm), encoded by filD or F933_RS07670.
- Oxalate [extracellular space] <-> Oxalate [periplasm]. Oxalate:Formate antiporter (extracellular to periplasm), encoded by F933_RS00310.
- 1-Propanol [extracellular space] <-> 1-Propanol [periplasm]. Propanol transport via diffusion (extracellular to periplasm), encoded by F933_RS00310.
- H+ [periplasm] + Salmochelin-S4-Fe-III [extracellular space] -> H+ [cytosol] + Salmochelin-S4-Fe-III [periplasm]. Salmochelin S4 Fe III transport via ton system extracellular, no gene assigned.
- Toluene [extracellular space] <-> Toluene [periplasm]. Toluene  outer membrane porin transport, encoded by F933_RS00310 or F933_RS07670.
- Tetradecanoate (n-C14:0) [extracellular space] -> Tetradecanoate (n-C14:0) [periplasm]. Tetradecanoate transport via facilitated irreversible diffusion (extracellular to periplasm), encoded by filD or F933_RS07670.
- Tetradecenoate (n-C14:1) [extracellular space] -> Tetradecenoate (n-C14:1) [periplasm]. Tetradecenoate transport via facilitated irreversible diffusion (extracellular to periplasm), encoded by filD or F933_RS07670.
- H+ [periplasm] + Tetracycline [periplasm] -> H+ [cytosol] + Tetracycline [extracellular space]. Tetracycline transport via TolC system, encoded by F933_RS02135 and adeJ and F933_RS12905.
- Uridine [extracellular space] <-> Uridine [periplasm]. Uridine transport via diffusion (extracellular to periplasm), no gene assigned.
- Novobiocin [extracellular space] <-> Novobiocin [periplasm]. Novobiocin transport via diffusion (extracellular to periplasm), spontaneous (no gene).
- H+ [periplasm] + Novobiocin [periplasm] -> H+ [cytosol] + Novobiocin [extracellular space]. Novobiocin transport via TolC system, encoded by F933_RS02135 and adeJ and F933_RS12905.
- Rifampin [extracellular space] <-> Rifampin [periplasm]. Rifampin transport via diffusion (extracellular to periplasm), spontaneous (no gene).
- H+ [periplasm] + Rifampin [periplasm] -> H+ [cytosol] + Rifampin [extracellular space]. Rifampin transport via TolC system, encoded by F933_RS02135 and adeJ and F933_RS12905.

Genes: F933_RS14035, F933_RS00310, cysM, F933_RS02135, adeJ, F933_RS12905, filD, F933_RS07670, F933_RS04655